Organism: Silvanigrella aquatica MWH-Nonnen-W8red, genome GCF_001907975.1 (Bdellovibrionota); 11 of 14 orthologous groups of one pathway present.

- GlnS, Glutamyl-tRNA synthetase (COG0008; EC 6.1.1.17): AXG55_RS07790 (WP_148697561.1, 484 aa), AXG55_RS14295 (WP_148698776.1, 307 aa)
  tRNA(Glu) + L-glutamate + ATP = L-glutamyl-tRNA(Glu) + AMP + diphosphate
- HemA, Glutamyl-tRNA reductase (COG0373; EC 1.2.1.70): AXG55_RS08930 (WP_148697780.1, 461 aa)
  (S)-4-amino-5-oxopentanoate + tRNA(Glu) + NADP(+) = L-glutamyl-tRNA(Glu) + NADPH + H(+)
- HemL, Glutamate-1-semialdehyde aminotransferase (COG0001; EC 5.4.3.8): AXG55_RS08160 (WP_233231088.1, 436 aa)
  (S)-4-amino-5-oxopentanoate = 5-aminolevulinate
- HemB, Delta-aminolevulinic acid dehydratase (porphobilinogen synthase) (COG0113; EC 4.2.1.24): AXG55_RS06480 (WP_148697317.1, 337 aa)
  2 5-aminolevulinate = porphobilinogen + 2 H2O + H(+)
- HemC, Porphobilinogen deaminase (COG0181; EC 2.5.1.61): AXG55_RS08925 (WP_148697779.1, 364 aa)
  4 porphobilinogen + H2O = hydroxymethylbilane + 4 NH4(+)
- HemD, Uroporphyrinogen-III synthase (COG1587; EC 4.2.1.75): AXG55_RS08920 (WP_148697778.1, 246 aa)
  hydroxymethylbilane = uroporphyrinogen III + H2O
- HemE, Uroporphyrinogen-III decarboxylase (COG0407; EC 4.1.1.37): AXG55_RS09505 (WP_233231123.1, 350 aa)
  uroporphyrinogen III + 4 H(+) = coproporphyrinogen III + 4 CO2
- HemF, Coproporphyrinogen III oxidase, oxygen-dependent (COG0408; EC 1.3.3.3): AXG55_RS04475 (WP_148696933.1, 323 aa)
  coproporphyrinogen III + O2 + 2 H(+) = protoporphyrinogen IX + 2 CO2 + 2 H2O
- HemN, Coproporphyrinogen III oxidase, SAM-dependent (COG0635; EC 1.3.98.3): AXG55_RS03045 (WP_148696664.1, 401 aa)
  coproporphyrinogen III + 2 S-adenosyl-L-methionine = protoporphyrinogen IX + 2 5'-deoxyadenosine + 2 L-methionine + 2 CO2
- HemY, Protoporphyrinogen IX oxidase (COG1232; EC 1.3.3.4): AXG55_RS05820 (WP_148697188.1, 491 aa), AXG55_RS07225 (WP_148697456.1, 487 aa), AXG55_RS09305 (WP_148697851.1, 644 aa)
  protoporphyrinogen IX + 3 O2 = protoporphyrin IX + 3 H2O2
- HemH, Protoheme ferro-lyase (ferrochelatase) (COG0276; EC 4.99.1.1): AXG55_RS06515 (WP_148697322.1, 345 aa)
Not found in this genome: FldA (COG0716), HemJ (COG1981), CysG2 (COG1648)

Pathway or system: Heme biosynthesis.
